Organism: Solanum lycopersicum
Source: MapMan bin assignment (MapMan store resource 539)

Genes assigned to this bin (1):
- LOC101244612 (CRM-domain containing factor CFM3A, chloroplastic/mitochondrial-like)

MapMan bin: RNA processing > organelle machinery > pre-RNA splicing > plastidial RNA splicing > CFM-type splicing factor families > splicing factor (CFM3)
Identifier: 16.6.1.1.1.4
Parent bin: RNA processing > organelle machinery > pre-RNA splicing > plastidial RNA splicing > CFM-type splicing factor families
